Histidine metabolism - Microbacterium betulae
KEGG pathway mbet00340
Organism: Microbacterium betulae (Prokaryotes > Bacteria > Actinomycetota > Microbacterium)
The steps and any description are KEGG's general ones. This genome's genes are matched to them by orthology.
Class: Metabolism > Amino acid metabolism

[Histidine biosynthesis, PRPP => histidine (module M00026, complete in this genome)]
(1) 5-Phospho-alpha-D-ribose 1-diphosphate <=> 1-(5-Phospho-D-ribosyl)-ATP. 1-(5-Phospho-D-ribosyl)-ATP + Diphosphate <=> ATP + 5-Phospho-alpha-D-ribose 1-diphosphate (R01071, EC 2.4.2.17). Catalysed by ATP phosphoribosyltransferase: hisG (N8K70_08865).
(2) 1-(5-Phospho-D-ribosyl)-ATP => Phosphoribosyl-AMP. 1-(5-Phospho-D-ribosyl)-ATP + H2O <=> Phosphoribosyl-AMP + Diphosphate (R04035, EC 3.6.1.31). Catalysed by phosphoribosyl-ATP pyrophosphohydrolase: N8K70_08870.
(3) Phosphoribosyl-AMP => 5-(5-Phospho-D-ribosylaminoformimino)-1-(5-phosphoribosyl)-imidazole-4-carboxamide. Phosphoribosyl-AMP + H2O <=> 5-(5-Phospho-D-ribosylaminoformimino)-1-(5-phosphoribosyl)-imidazole-4-carboxamide (R04037, EC 3.5.4.19). Catalysed by phosphoribosyl-AMP cyclohydrolase: hisI (N8K70_08855).
(4) 5-(5-Phospho-D-ribosylaminoformimino)-1-(5-phosphoribosyl)-imidazole-4-carboxamide <=> N-(5'-Phospho-D-1'-ribulosylformimino)-5-amino-1-(5''-phospho-D-ribosyl)-4-imidazolecarboxamide (R04640, EC 5.3.1.16). Catalysed by phosphoribosyl isomerase A: priA (N8K70_11515).
(5) N-(5'-Phospho-D-1'-ribulosylformimino)-5-amino-1-(5''-phospho-D-ribosyl)-4-imidazolecarboxamide => D-erythro-1-(Imidazol-4-yl)glycerol 3-phosphate. N-(5'-Phospho-D-1'-ribulosylformimino)-5-amino-1-(5''-phospho-D-ribosyl)-4-imidazolecarboxamide + L-Glutamine <=> D-erythro-1-(Imidazol-4-yl)glycerol 3-phosphate + 1-(5'-Phosphoribosyl)-5-amino-4-imidazolecarboxamide + L-Glutamate (R04558, EC 4.3.2.10). Catalysed by imidazole glycerol-phosphate synthase subunit HisF: hisF (N8K70_08860); imidazole glycerol-phosphate synthase subunit HisH: hisH (N8K70_11520).
(6) D-erythro-1-(Imidazol-4-yl)glycerol 3-phosphate => 3-(Imidazol-4-yl)-2-oxopropyl phosphate. D-erythro-1-(Imidazol-4-yl)glycerol 3-phosphate <=> 3-(Imidazol-4-yl)-2-oxopropyl phosphate + H2O (R03457, EC 4.2.1.19). Catalysed by imidazoleglycerol-phosphate dehydratase: hisB (N8K70_11525).
(7) 3-(Imidazol-4-yl)-2-oxopropyl phosphate <=> L-Histidinol phosphate. L-Histidinol phosphate + 2-Oxoglutarate <=> 3-(Imidazol-4-yl)-2-oxopropyl phosphate + L-Glutamate (R03243, EC 2.6.1.9). Catalysed by histidinol-phosphate aminotransferase: N8K70_11530, N8K70_16415.
(8) L-Histidinol phosphate => L-Histidinol. L-Histidinol phosphate + H2O <=> L-Histidinol + Orthophosphate (R03013, EC 3.1.3.15). Catalysed by histidinol-phosphatase: N8K70_10435.
(9) L-Histidinol => L-Histidinal. L-Histidinol + NAD+ <=> L-Histidinal + NADH + H+ (R03012, EC 1.1.1.23). Catalysed by histidinol dehydrogenase: hisD (N8K70_10575).
(10) L-Histidinal => L-Histidine. L-Histidinal + H2O + NAD+ <=> L-Histidine + NADH + H+ (R01163, EC 1.1.1.23). Catalysed by histidinol dehydrogenase: hisD.

[Further reactions]
- Imidazole-4-acetaldehyde => Imidazole-4-acetate. Imidazole-4-acetaldehyde + NAD+ + H2O <=> Imidazole-4-acetate + NADH + H+ (R04065, EC 1.2.1.3). Catalysed by aldehyde dehydrogenase (NAD+): N8K70_15945, N8K70_16540, N8K70_16620.

[Compounds on the reference map, across all species]
L-Glutamate; 2-Oxoglutarate; L-Aspartate; 5-Phospho-alpha-D-ribose 1-diphosphate; L-Histidine; Carnosine; Histamine; N-Formimino-L-glutamate; Urocanate; L-Histidinol; N-Formyl-L-aspartate; N-Formyl-L-glutamate; L-Histidinol phosphate; N(pi)-Methyl-L-histidine; beta-Alanyl-N(pi)-methyl-L-histidine; 3-(Imidazol-4-yl)-2-oxopropyl phosphate; L-Histidinal; 1-(5-Phospho-D-ribosyl)-ATP; Phosphoribosyl-AMP; Imidazole-4-acetate; Imidazol-5-yl-pyruvate; N-Formimino-L-aspartate; 4-Imidazolone-5-propanoate; 1-(5-Phosphoribosyl)imidazole-4-acetate; D-erythro-1-(Imidazol-4-yl)glycerol 3-phosphate; 1-(5'-Phosphoribosyl)-5-amino-4-imidazolecarboxamide; 5-(5-Phospho-D-ribosylaminoformimino)-1-(5-phosphoribosyl)-imidazole-4-carboxamide; N-(5'-Phospho-D-1'-ribulosylformimino)-5-amino-1-(5''-phospho-D-ribosyl)-4-imidazolecarboxamide; N-Methylhistamine; Imidazole-4-acetaldehyde; (1-Ribosylimidazole)-4-acetate; 4-Imidazolone-5-acetate; 4-(beta-Acetylaminoethyl)imidazole; Hydantoin-5-propionate; Imidazole lactate; Ergothioneine; Thiourocanic acid; 4-Oxoglutaramate; Hercynine; Methylimidazole acetaldehyde; Methylimidazoleacetic acid; N-Carbamyl-L-glutamate; Isoglutamine; Formylisoglutamine; Dihydrourocanate; S-(Hercyn-2-yl)-L-cysteine S-oxide; gamma-L-Glutamyl-S-(hercyn-2-yl)-L-cysteine S-oxide

[Modules complete in this genome]
- Histidine biosynthesis, PRPP => histidine (M00026)

[Related pathways]
- Pentose phosphate pathway; Purine metabolism; Alanine, aspartate and glutamate metabolism
